Pathway: Vibrio cholerae infection - Luteibacter pinisoli
KEGG pathway lpy05110
Organism: Luteibacter pinisoli (Prokaryotes > Bacteria > other Gammaproteobacteria > Luteibacter)
Projected from a reference pathway through KEGG orthologs, so not all of it need apply to this organism.
Class: Human Diseases > Infectious disease: bacterial

Interactions and regulation (reference wiring, genes placed by orthology)
* Key: -> activation, -| inhibition, => induced expression, =| repressed expression, --- binding, -+- dissociation, ..> indirect effect, -/- lost interaction, ... state change.
* FIV34_07555 [hlyA] -> Cl- (phosphorylation)

Genes
* FIV34_05775: peptidase [K08604; EC 3.4.24.25]
* FIV34_07555: RICIN domain-containing protein [K10948]
